Organism: Nostoc flagelliforme CCNUN1. Proteins placed by automatic annotation (unreviewed entries).

Member: anhydro-N-acetylmuramic acid kinase (EC 2.7.1.170). Genes: anmK (COO91_06960, A0A2K8SZP7)
  1,6-anhydro-N-acetyl-beta-muramate + ATP + H2O = N-acetyl-D-muramate 6-phosphate + ADP + H(+) [RHEA:24952]

Pathway: peptidoglycan recycling (cell wall biogenesis) in Nostoc flagelliforme CCNUN1.
